Organism: Kribbella solani. Proteins placed by automatic annotation (unreviewed entries).

Sub-pathway: xanthine from guanine
Step 1 of 1: guanine deaminase (EC 3.5.4.3). Genes: HDA44_004960 (A0A841DU69)
  guanine + H2O + H(+) = xanthine + NH4(+) [RHEA:14665]

Pathway: guanine degradation (purine metabolism) in Kribbella solani.
